EMBL GEMs Marivita cryptomonadis CL SK44: Glutamate metabolism
Organism: Marivita cryptomonadis CL SK44
4 reactions and 6 genes.
The model file names no subsystems; reactions are grouped by the subsystem or pathway that their identifiers have in BiGG, VMH, KEGG or MetaCyc, so a group may be only a fragment of its pathway.

1. Glutamine synthetase (GLNS), EC 6.3.1.2
   ATP + L-Glutamate + Ammonium → ADP + L-Glutamine + H+ + Phosphate  (cytosol)
   Genes: glnT [WP_085627682_1] or MCRY_RS09600 [WP_085629444_1] or glnA [WP_085631927_1]

2. Glutamate synthase (NADPH) (GLUSy), EC 1.4.1.13
   2-Oxoglutarate + L-Glutamine + H+ + NADPH → 2 L-Glutamate + NADP+  (cytosol)
   Genes: MCRY_RS17665 [WP_085632328_1] and gltB [WP_085632331_1]

3. Glutamate dehydrogenase  NAD (GLUDxi), EC 1.4.1.4
   L-Glutamate + H2O + NAD+ → 2-Oxoglutarate + H+ + NADH + Ammonium  (cytosol)
   Genes: MCRY_RS04410 [WP_085628275_1]

4. Glutamate dehydrogenase (NADP) (GLUDy), EC 1.4.1.4
   L-Glutamate + H2O + NADP+ ⇌ 2-Oxoglutarate + H+ + NADPH + Ammonium  (cytosol)
   Genes: MCRY_RS04410 [WP_085628275_1]

Genes: glnT, MCRY_RS09600, glnA, MCRY_RS04410, MCRY_RS17665, gltB